Clade-specific metabolism > Brassicaceae > glucosinolate degradation > myrosinase
Arabidopsis thaliana, MapMan bin assignment (PLAZA 5.0)

Identifier: 30.1.2.1
Parent bin: Clade-specific metabolism > Brassicaceae > glucosinolate degradation

Genes assigned to this bin (6):
BGLU34, BGLU35, BGLU36, TGG1, TGG2, TGG3
